Thiamine metabolism in Micrococcus luteus 1058 MLUT
Subsystem of AGORA2 Micrococcus luteus 1058 MLUT, a genome-scale metabolic model of Micrococcus luteus 1058 MLUT, version 2.01. It holds 10 reactions and 9 genes.
Reactions are grouped by the subsystem they have in other AGORA2 strains.

- 5-amino-1-(5-phospho-D-ribosyl)imidazole + H2O → 4-Amino-5-hydroxymethyl-2-methylpyrimidine + glycolaldehyde + 0.5 O2 + phosphate in the cytoplasm. 4-amino-5-hydroxymethyl-2-methylpyrimidine synthetase, encoded by Micrococcus_luteus_1058_MLUT__.RAST.CDS.1136.
- 4-Amino-5-hydroxymethyl-2-methylpyrimidine + ATP → 4-Amino-2-methyl-5-phosphomethylpyrimidine + ADP + H+ in the cytoplasm. hydroxymethylpyrimidine kinase (ATP) (EC 2.7.1.49), encoded by Micrococcus_luteus_1058_MLUT__.RAST.CDS.1134.
- 4-Amino-2-methyl-5-phosphomethylpyrimidine + ATP → 2-Methyl-4-amino-5-hydroxymethylpyrimidine diphosphate + ADP in the cytoplasm. phosphomethylpyrimidine kinase (EC 2.7.4.7), encoded by Micrococcus_luteus_1058_MLUT__.RAST.CDS.1134.
- 2-Methyl-4-amino-5-hydroxymethylpyrimidine diphosphate + 4-Methyl-5-(2-phosphoethyl)-thiazole + H+ → Diphosphate + Thiamin monophosphate in the cytoplasm. thiamine-phosphate diphosphorylase (EC 2.5.1.3), encoded by Micrococcus_luteus_1058_MLUT__.RAST.CDS.1133.
- ATP + Thiamin monophosphate → ADP + Thiamine diphosphate in the cytoplasm. thiamine-phosphate kinase (EC 2.7.4.16), encoded by Micrococcus_luteus_1058_MLUT__.RAST.CDS.779.
- 5-amino-1-(5-phospho-D-ribosyl)imidazole + H2O + NAD+ → 4-Amino-2-methyl-5-phosphomethylpyrimidine + 2 Formate + 3 H+ + NADH in the cytoplasm. 4-amino-2-methyl-5-phosphomethylpyrimidine synthetase, no gene assigned.
- Glycine + O2 → Hydrogen peroxide + Iminoglycine in the cytoplasm. Glycine oxidase (EC 1.4.3.19), encoded by Micrococcus_luteus_1058_MLUT__.RAST.CDS.1132.
- Glycine + H2O + O2 → glyoxylate + Hydrogen peroxide + Ammonium in the cytoplasm. Glycine oxidase (EC 1.4.3.19, 1.4.3.3), encoded by Micrococcus_luteus_1058_MLUT__.RAST.CDS.1132.
- ATP + L-cysteine + 1-deoxy-D-xylulose 5-phosphate + L-tyrosine → 4-Hydroxy-benzyl alcohol + 4-Methyl-5-(2-phosphoethyl)-thiazole + L-alanine + AMP + CO2 + H2O + H+ + Diphosphate in the cytoplasm. thiazole phosphate synthesis, encoded by unknown gene and Micrococcus_luteus_1058_MLUT__.RAST.CDS.1129 and Micrococcus_luteus_1058_MLUT__.RAST.CDS.1130 and unknown genes and (Micrococcus_luteus_1058_MLUT__.RAST.CDS.272 or Micrococcus_luteus_1058_MLUT__.RAST.CDS.1261).
- ATP + Thiamin → AMP + H+ + Thiamine diphosphate in the cytoplasm. Thiamin Pyrophosphokinase (Ec 2.7.6.2), no gene assigned.

Genes: Micrococcus_luteus_1058_MLUT__.RAST.CDS.1136, Micrococcus_luteus_1058_MLUT__.RAST.CDS.1132, Micrococcus_luteus_1058_MLUT__.RAST.CDS.1134, Micrococcus_luteus_1058_MLUT__.RAST.CDS.1129, Micrococcus_luteus_1058_MLUT__.RAST.CDS.1130, Micrococcus_luteus_1058_MLUT__.RAST.CDS.272, Micrococcus_luteus_1058_MLUT__.RAST.CDS.1261, Micrococcus_luteus_1058_MLUT__.RAST.CDS.779, Micrococcus_luteus_1058_MLUT__.RAST.CDS.1133